Aminobenzoate degradation - Acidothermus cellulolyticus
KEGG pathway ace00627
Organism: Acidothermus cellulolyticus (Prokaryotes > Bacteria > Actinomycetota > Acidothermus)
Genes are placed on KEGG's reference pathway by orthology. The organism may not use every step.
Class: Metabolism > Xenobiotics biodegradation and metabolism

## Reactions
  Benzoyl phosphate => Benzoate. Benzoyl phosphate + H2O <=> Benzoate + Orthophosphate (R01421, EC 3.6.1.7). Catalysed by acylphosphatase: Acel_1572.
  Phenol => 4-Hydroxybenzoate. 4-Hydroxybenzoate <=> Phenol + CO2 (R01238, EC 4.1.1.61). Catalysed by flavin prenyltransferase: Acel_0257.
  Benzonitrile => Benzoate. Benzonitrile + 2 H2O <=> Benzoate + Ammonia (R05591, EC 3.5.5.1). Catalysed by nitrilase: Acel_0883.
  Benzamide => Benzoate. Benzamide + H2O <=> Benzoate + Ammonia (R05590, EC 3.5.1.4). Catalysed by amidase: Acel_1602.
